Pathway: Carbon fixation in photosynthetic organisms - Bacillus tropicus
KEGG pathway btro00710
Organism: Bacillus tropicus (Prokaryotes > Bacteria > Bacilli > Bacillus)
The steps and any description are KEGG's general ones. This genome's genes are matched to them by orthology.
Only part of this genome's gene assignments is listed here.
Class: Metabolism > Energy metabolism

[Reductive pentose phosphate cycle (Calvin cycle) (module M00165, partly present)]
Step 1: CO2 + D-Ribulose 1,5-bisphosphate => 3-Phospho-D-glycerate. Reaction R00024.
Step 2: 3-Phospho-D-glycerate => 3-Phospho-D-glyceroyl phosphate. ATP + 3-Phospho-D-glycerate <=> ADP + 3-Phospho-D-glyceroyl phosphate (R01512, EC 2.7.2.3). Catalysed by phosphoglycerate kinase: FJR70_19785.
Step 3: 3-Phospho-D-glyceroyl phosphate => D-Glyceraldehyde 3-phosphate. D-Glyceraldehyde 3-phosphate + Orthophosphate + NAD+ <=> 3-Phospho-D-glyceroyl phosphate + NADH + H+ (R01061, EC 1.2.1.12, 1.2.1.59). Catalysed by glyceraldehyde 3-phosphate dehydrogenase (phosphorylating): gap (FJR70_19790); glyceraldehyde-3-phosphate dehydrogenase (NAD(P)+) (phosphorylating): FJR70_16650. Alternatively: D-Glyceraldehyde 3-phosphate + Orthophosphate + NADP+ <=> 3-Phospho-D-glyceroyl phosphate + NADPH + H+ (R01063, EC 1.2.1.59). Catalysed by glyceraldehyde-3-phosphate dehydrogenase (NAD(P)+) (phosphorylating): FJR70_16650.
Step 4: D-Glyceraldehyde 3-phosphate <=> Glycerone phosphate (R01015, EC 5.3.1.1). Catalysed by triosephosphate isomerase (TIM): FJR70_19780.
Step 5: D-Glyceraldehyde 3-phosphate + Glycerone phosphate => D-Fructose 1,6-bisphosphate. D-Fructose 1,6-bisphosphate <=> Glycerone phosphate + D-Glyceraldehyde 3-phosphate (R01068, EC 4.1.2.13). Catalysed by fructose-bisphosphate aldolase, class II: FJR70_06750, FJR70_20825.
Step 6: D-Fructose 1,6-bisphosphate => D-Fructose 6-phosphate. D-Fructose 1,6-bisphosphate + H2O <=> D-Fructose 6-phosphate + Orthophosphate (R00762, EC 3.1.3.11). Catalysed by fructose-1,6-bisphosphatase II: glpX (FJR70_19035), glpX (FJR70_20815).
Step 7: D-Fructose 6-phosphate + D-Glyceraldehyde 3-phosphate <=> D-Erythrose 4-phosphate + D-Xylulose 5-phosphate (R01067, EC 2.2.1.1). Catalysed by transketolase: tkt (FJR70_02410), tkt (FJR70_11655).
Step 8: D-Erythrose 4-phosphate + Glycerone phosphate => Sedoheptulose 1,7-bisphosphate. Sedoheptulose 1,7-bisphosphate <=> Glycerone phosphate + D-Erythrose 4-phosphate (R01829, EC 4.1.2.13). Catalysed by fructose-bisphosphate aldolase, class II: FJR70_06750, FJR70_20825.
Step 9: From the product of step 7: D-Erythrose 4-phosphate + D-Fructose 6-phosphate => Sedoheptulose 7-phosphate + D-Glyceraldehyde 3-phosphate. Sedoheptulose 7-phosphate + D-Glyceraldehyde 3-phosphate <=> D-Erythrose 4-phosphate + D-Fructose 6-phosphate (R08575, EC 2.2.1.2). Catalysed by transaldolase: fsa (FJR70_02420), fsa (FJR70_25615).
Step 10: From the product of step 8: Sedoheptulose 1,7-bisphosphate => Sedoheptulose 7-phosphate. Reaction R01845.
Step 11: Sedoheptulose 7-phosphate + D-Glyceraldehyde 3-phosphate <=> D-Ribose 5-phosphate + D-Xylulose 5-phosphate (R01641, EC 2.2.1.1). Catalysed by transketolase: tkt.
Step 12: D-Ribose 5-phosphate <=> D-Ribulose 5-phosphate (R01056, EC 5.3.1.6). Catalysed by ribose 5-phosphate isomerase A: rpiA (FJR70_05200); ribose 5-phosphate isomerase B: rpiB (FJR70_20735).
Step 13: From the product of step 11: D-Xylulose 5-phosphate => D-Ribulose 5-phosphate. D-Ribulose 5-phosphate <=> D-Xylulose 5-phosphate (R01529, EC 5.1.3.1). Catalysed by ribulose-phosphate 3-epimerase: FJR70_12700.
Step 14: D-Ribulose 5-phosphate => D-Ribulose 1,5-bisphosphate. Reaction R01523.

[Further reactions]
  Oxaloacetate => (S)-Malate. (S)-Malate + NAD+ <=> Oxaloacetate + NADH + H+ (R00342, EC 1.1.1.37). Catalysed by malate dehydrogenase: mdh (FJR70_16695).
  Oxaloacetate => Phosphoenolpyruvate. ATP + Oxaloacetate <=> ADP + Phosphoenolpyruvate + CO2 (R00341, EC 4.1.1.49). Catalysed by phosphoenolpyruvate carboxykinase (ATP): pckA (FJR70_17705).
